# Morphine addiction - Pteropus vampyrus (large flying fox)
KEGG pathway pvp05032
Organism: Pteropus vampyrus (large flying fox) (Eukaryotes > Animals > Mammals > Chiroptera)
The steps and any description are KEGG's general ones. This genome's genes are matched to them by orthology.
Class: Human Diseases > Substance dependence

Morphine is an alkaloid from the plant extracts of opium poppy. Although morphine is highly effective for the treatment of pain, it is also known to be intensely addictive. We now know that the most important brain-reward circuit involves dopamine (DA) -containing neurons in the ventral tegmental area (VTA) of the midbrain and their target areas in the limbic forebrain, in particular, the nucleus accumbens (NAc) and frontal regions of cerebral cortex. Morphine can cause indirect excitation of VTA dopamine neurons by reducing inhibitory synaptic transmission mediated by GABAergic neurons. The chronic use of morphine is characterized by adaptive changes in neurons and neuronal communication; such adaptations (e.g., 'superactivation' of adenylyl cyclase) must underlie altered behaviour associated with morphine dependence and withdrawal syndrome, as well as drug-induced craving and relapse to drug use.

Interactions and regulation (reference wiring, genes placed by orthology):
* Key: -> activation, -| inhibition, => induced expression, =| repressed expression, --- binding, -+- dissociation, ..> indirect effect, -/- lost interaction, ... state change.
* 4-Aminobutanoate -> GABRA1 group (GABRA1, GABRA6, GABRA5, GABRA2, GABRA3, GABRA4, GABRB2, GABRB1, GABRG2, GABRG1, GABRD, GABRE, GABRQ, GABRP, GABRR1, GABRR3, GABRR2, 105306170 [GABRB], 105310026 [GABRB], 105305788 [GABRG]); GABBR2/GABBR1
* GABBR2/GABBR1 -> GNAI3 group (GNAI3, GNAI2, GNAI1, GNAO1, GNB1, GNB2, GNB3, GNB4, GNB5, GNG2, GNG3, GNG4, GNG5, GNG8, GNG10, GNG11, GNG14, GNG12, GNG13, GNGT1, GNGT2, 105310269 [GNG7])
* GNAI3 group -> KCNJ6
* Morphine sulfate (USP)/Morphine hydrochloride hydrate (JP19)/Morphine (BAN) -> OPRM1
* OPRM1 -> GNAI3 group
* GNAI3 group -> KCNJ3 group (KCNJ3, KCNJ6, KCNJ9, KCNJ5)
* GNAI3 group -| ADCY2 group (ADCY2, ADCY3, ADCY4, ADCY5, ADCY6, ADCY7, ADCY8, ADCY9, 105308299 [ADCY1]); CACNA1A/CACNA1B
* ADCY2 group -> 3',5'-Cyclic AMP
* 3',5'-Cyclic AMP -> PRKACB/PRKACA
* GRK2 group (GRK2, GRK3, GRK5, GRK6, GRK4) -> OPRM1 (phosphorylation)
* OPRM1 -> 105296083 [GNAS]
* GNAI3 group -> ADCY2 group
* PRKACB/PRKACA -> GNAI3 group (phosphorylation)
* 105296083 [GNAS] -> ADCY2 group
* Dopamine -> DRD1
* DRD1 -> 105296083 [GNAS]
* ARRB1/ARRB2 --- OPRM1
* PRKCA/PRKCG/105308818 [PRKCB] -> ADCY2 group
* PRKCA/PRKCG/105308818 [PRKCB] -> GNAI3 group (phosphorylation)
* Adenosine -> ADORA1

Genes:
* OPRM1 (105293834): mu-type opioid receptor isoform X2 [K04215]
* DRD1 (105307882): D(1A) dopamine receptor [K04144]
* 105308299: adenylate cyclase type 1-like [K08041; EC 4.6.1.1]
* ADCY2 (105299581): adenylate cyclase type 2 [K08042; EC 4.6.1.1]
* ADCY3 (105289813): adenylate cyclase type 3 [K08043; EC 4.6.1.1]
* ADCY4 (105309400): adenylate cyclase type 4 [K08044; EC 4.6.1.1]
* ADCY5 (105288850): adenylate cyclase type 5 [K08045; EC 4.6.1.1]
* ADCY6 (105297518): adenylate cyclase type 6 isoform X1 [K08046; EC 4.6.1.1]
* ADCY7 (105292087): adenylate cyclase type 7 isoform X1 [K08047; EC 4.6.1.1]
* ADCY8 (105301250): adenylate cyclase type 8 [K08048; EC 4.6.1.1]
* ADCY9 (105303095): adenylate cyclase type 9 [K08049; EC 4.6.1.1]
* SLC32A1 (105296495): vesicular inhibitory amino acid transporter [K15015]
* KCNJ3 (105291464): G protein-activated inward rectifier potassium channel 1 isoform X1 [K04997]
* KCNJ6 (105295807): G protein-activated inward rectifier potassium channel 2 [K05000]
* KCNJ9 (105300718): G protein-activated inward rectifier potassium channel 3 [K05002]
* KCNJ5 (105306042): G protein-activated inward rectifier potassium channel 4 isoform X2 [K04999]
* CACNA1A (105307194): voltage-dependent P/Q-type calcium channel subunit alpha-1A [K04344]
* CACNA1B (105298593): voltage-dependent N-type calcium channel subunit alpha-1B [K04849]
* GABRA1 (105289891): gamma-aminobutyric acid receptor subunit alpha-1 isoform X1 [K05175]
* GABRA6 (105289892): gamma-aminobutyric acid receptor subunit alpha-6 [K05175]
* GABRA5 (105305784): gamma-aminobutyric acid receptor subunit alpha-5 [K05175]
* GABRA2 (105293915): gamma-aminobutyric acid receptor subunit alpha-2 isoform X1 [K05175]
* GABRA3 (105308191): gamma-aminobutyric acid receptor subunit alpha-3 [K05175]
* GABRA4 (105293917): gamma-aminobutyric acid receptor subunit alpha-4 [K05175]
* GABRB2 (105289947): gamma-aminobutyric acid receptor subunit beta-2 [K05181]
* 105306170: gamma-aminobutyric acid receptor subunit beta [K05181]
* GABRB1 (105293898): gamma-aminobutyric acid receptor subunit beta-1 isoform X1 [K05181]
* 105310026: gamma-aminobutyric acid receptor subunit beta [K05181]
* 105305788: gamma-aminobutyric acid receptor subunit gamma [K05186]
* GABRG2 (105289890): gamma-aminobutyric acid receptor subunit gamma-2 isoform X1 [K05186]
* GABRG1 (105293897): gamma-aminobutyric acid receptor subunit gamma-1 [K05186]
* GABRD (105303608): gamma-aminobutyric acid receptor subunit delta [K05184]
* GABRE (105308189): gamma-aminobutyric acid receptor subunit epsilon [K05185]
* GABRQ (105308196): gamma-aminobutyric acid receptor subunit theta [K05192]
* GABRP (105299316): gamma-aminobutyric acid receptor subunit pi [K05189]
* GABRR1 (105296979): gamma-aminobutyric acid receptor subunit rho-1 isoform X1 [K05190]
* GABRR3 (105289631): gamma-aminobutyric acid receptor subunit rho-3 [K05190]
* GABRR2 (105296978): gamma-aminobutyric acid receptor subunit rho-2 isoform X1 [K05190]
* GABBR2 (105296286): gamma-aminobutyric acid type B receptor subunit 2 [K04615]
* GABBR1 (105308164): gamma-aminobutyric acid type B receptor subunit 1 isoform X2 [K04615]
* GNAI3 (105297202): guanine nucleotide-binding protein G(k) subunit alpha [K04630]
* GNAI2 (105295155): guanine nucleotide-binding protein G(i) subunit alpha-2 [K04630]
* GNAI1 (105295517): guanine nucleotide-binding protein G(i) subunit alpha-1 [K04630]
* GNAO1 (105292074): guanine nucleotide-binding protein G(o) subunit alpha [K04534]
* GNB1 (105303584): guanine nucleotide-binding protein G(I)/G(S)/G(T) subunit beta-1 [K04536]
* GNB2 (105299738): guanine nucleotide-binding protein G(I)/G(S)/G(T) subunit beta-2 [K04537]
* GNB3 (105295952): guanine nucleotide-binding protein G(I)/G(S)/G(T) subunit beta-3 [K07825]
* GNB4 (105307521): guanine nucleotide-binding protein subunit beta-4 [K04538]
* GNB5 (105288758): guanine nucleotide-binding protein subunit beta-5 [K04539]
* GNG2 (105309385): guanine nucleotide-binding protein G(I)/G(S)/G(O) subunit gamma-2 [K07826]
* GNG3 (105297807): guanine nucleotide-binding protein G(I)/G(S)/G(O) subunit gamma-3 isoform X2 [K04540]
* GNG4 (105302718): guanine nucleotide-binding protein G(I)/G(S)/G(O) subunit gamma-4 isoform X1 [K04541]
* GNG5 (105289068): guanine nucleotide-binding protein G(I)/G(S)/G(O) subunit gamma-5 [K04542]
* 105310269: guanine nucleotide-binding protein G(I)/G(S)/G(O) subunit gamma-7 [K04543]
* GNG8 (111744611): guanine nucleotide-binding protein G(I)/G(S)/G(O) subunit gamma-8 [K04544]
* GNG10 (105307968): guanine nucleotide-binding protein G(I)/G(S)/G(O) subunit gamma-10 [K04545]
* GNG11 (105294373): guanine nucleotide-binding protein G(I)/G(S)/G(O) subunit gamma-11 [K04546]
* GNG14 (105307158): putative guanine nucleotide-binding protein G(I)/G(S)/G(O) subunit gamma-14 [K04347]
* GNG12 (105295886): guanine nucleotide-binding protein G(I)/G(S)/G(O) subunit gamma-12 [K04347]
* GNG13 (105303281): guanine nucleotide-binding protein G(I)/G(S)/G(O) subunit gamma-13 isoform X4 [K04547]
* GNGT1 (105294383): guanine nucleotide-binding protein G(T) subunit gamma-T1 [K04548]
* GNGT2 (105307274): guanine nucleotide-binding protein G(I)/G(S)/G(O) subunit gamma-T2 [K04549]
* 105296083: neuroendocrine secretory protein 55-like [K04632]
* GRK2 (105309917): beta-adrenergic receptor kinase 1 isoform X1 [K00910; EC 2.7.11.15]
* GRK3 (105301826): beta-adrenergic receptor kinase 2 isoform X1 [K00910; EC 2.7.11.15]
* GRK5 (105291448): G protein-coupled receptor kinase 5 isoform X1 [K08291; EC 2.7.11.16]
* GRK6 (105293506): G protein-coupled receptor kinase 6 isoform X3 [K08291; EC 2.7.11.16]
* GRK4 (105301218): G protein-coupled receptor kinase 4 [K08291; EC 2.7.11.16]
* ARRB1 (105297636): beta-arrestin-1 isoform X2 [K04439]
* ARRB2 (105291748): beta-arrestin-2 isoform X1 [K04439]
* PRKCA (105297702): protein kinase C alpha type isoform X1 [K02677; EC 2.7.11.13]
* 105308818: protein kinase C beta type [K19662; EC 2.7.11.13]
* PRKCG (105309462): protein kinase C gamma type [K19663; EC 2.7.11.13]
* PRKACB (105289063): cAMP-dependent protein kinase catalytic subunit beta isoform X1 [K04345; EC 2.7.11.11]
* PRKACA (105308501): cAMP-dependent protein kinase catalytic subunit alpha [K04345; EC 2.7.11.11]
* PDE1A (105289761): calcium/calmodulin-dependent 3',5'-cyclic nucleotide phosphodiesterase 1A [K13755; EC 3.1.4.17]
* PDE1C (105293685): calcium/calmodulin-dependent 3',5'-cyclic nucleotide phosphodiesterase 1C [K13755; EC 3.1.4.17]
* PDE1B (105302622): calcium/calmodulin-dependent 3',5'-cyclic nucleotide phosphodiesterase 1B isoform X1 [K13755; EC 3.1.4.17]
* PDE2A (105303688): cGMP-dependent 3',5'-cyclic phosphodiesterase [K18283; EC 3.1.4.17]
* 105306548: cGMP-inhibited 3',5'-cyclic phosphodiesterase A isoform X1 [K19021; EC 3.1.4.17]
* PDE3B (105301483): cGMP-inhibited 3',5'-cyclic phosphodiesterase B [K13296; EC 3.1.4.17]
* PDE4C (105296601): cAMP-specific 3',5'-cyclic phosphodiesterase 4C [K13293; EC 3.1.4.53]
* PDE4A (105305599): cAMP-specific 3',5'-cyclic phosphodiesterase 4A isoform X1 [K13293; EC 3.1.4.53]
* PDE4B (105298365): cAMP-specific 3',5'-cyclic phosphodiesterase 4B isoform X1 [K13293; EC 3.1.4.53]
* 105299350: cAMP-specific 3',5'-cyclic phosphodiesterase 4D isoform X1 [K13293; EC 3.1.4.53]
* PDE7B (105289524): cAMP-specific 3',5'-cyclic phosphodiesterase 7B [K18436; EC 3.1.4.53]
* PDE7A (105295066): high affinity cAMP-specific 3',5'-cyclic phosphodiesterase 7A isoform X1 [K18436; EC 3.1.4.53]
* PDE8B (105302190): high affinity cAMP-specific and IBMX-insensitive 3',5'-cyclic phosphodiesterase 8B [K18437; EC 3.1.4.53]
* PDE8A (105302891): high affinity cAMP-specific and IBMX-insensitive 3',5'-cyclic phosphodiesterase 8A isoform X1 [K18437; EC 3.1.4.53]
* PDE10A (105302218): cAMP and cAMP-inhibited cGMP 3',5'-cyclic phosphodiesterase 10A [K18438; EC 3.1.4.17, 3.1.4.35]
* PDE11A (105289998): dual 3',5'-cyclic-AMP and -GMP phosphodiesterase 11A [K13298; EC 3.1.4.17, 3.1.4.35]
* ADORA1 (105296923): adenosine receptor A1 [K04265]

Compounds on the reference map, across all species:
AMP; Calcium cation; Adenosine; Potassium cation; 4-Aminobutanoate; 3',5'-Cyclic AMP; Cl-; Dopamine

Related pathways:
* GABAergic synapse; Dopaminergic synapse
